Folate biosynthesis in Nitratifractor salsuginis DSM 16511

Genome GCF_000186245.1 (Campylobacterota); 6 of 9 orthologous groups present.

- FolE, GTP cyclohydrolase I (COG0302; EC 3.5.4.16): NITSA_RS00040 (WP_013552979.1, 193 aa)
- NIF3, GTP cyclohydrolase II (COG0327; EC 3.5.4.16): NITSA_RS03545 (WP_013553659.1, 240 aa)
- FolB, Dihydroneopterin aldolase (COG1539; EC 4.1.2.25): NITSA_RS09605 (WP_013554836.1, 119 aa)
- FolK, 7,8-dihydro-6-hydroxymethylpterin-pyrophosphokinase (COG0801; EC 2.7.6.3): NITSA_RS06825 (WP_013554287.1, 186 aa)
- FolP, Dihydropteroate synthase (COG0294; EC 2.5.1.15): NITSA_RS03260 (WP_013553604.1, 380 aa)
- FolC, Folylpolyglutamate synthase/Dihydrofolate synthase (COG0285; EC 6.3.2.12;EC 6.3.2.17): NITSA_RS01385 (WP_013553237.1, 416 aa)
Not found in this genome: FolE2 (COG1469), PhoA (COG1785), FolA (COG0262)
